Phytoene biosynthesis in Streptomyces davaonensis JCM 4913

Class: Carotenoid biosynthesis. Proteins placed by automatic annotation (unreviewed entries).

Other members. Genes: BN159_1601 (K4QYR9)
